Clusters of the STRING functional association network
Organism: Bacteroides ovatus
Each line gives the genes, then the name.

ALJ45006.1, ALJ45007.1, emrB, emrK_1, tolC_1, hosA, ALJ45920.1, ALJ45921.1, creD, bepC_2, emrK_2, ALJ46644.1, ALJ47470.1, emrA_2, resA_8, ALJ48287.1, norM_2, ALJ48535.1, tama, ALJ49244.1 -> Mixed, incl. Cation efflux system protein CusB, domain 1, and Suppression of phagosomal maturation
ALJ45006.1, ALJ45007.1, bepC_2, emrK_2, ALJ46644.1, ALJ47470.1, emrA_2, resA_8, ALJ48287.1, norM_2, ALJ48535.1, tama, ALJ49244.1 -> Mixed, incl. Cation efflux system protein CusB, domain 1, and BspA type Leucine rich repeat region
bepC_2, emrK_2, ALJ46644.1, ALJ47470.1, emrA_2 -> Cation efflux system protein CusB, domain 1, and Suppression of phagosomal maturation
ALJ48287.1, norM_2, ALJ48535.1, tama, ALJ49244.1 -> Mixed, incl. Translocation and assembly module TamB, and Surface antigen D15-like
emrB, emrK_1, tolC_1, hosA, ALJ45920.1, ALJ45921.1, creD -> Mixed, incl. Transcription regulators MarR/SlyA-like, and Cation efflux system protein CusB, domain 1
patA_2, ALJ47359.1, ALJ47360.1, ALJ47361.1, mdtB_2, mdtE_2, tolC_2, kstR2, hutH, hutI, hutU, ALJ48678.1 -> Mixed, incl. Formate metabolic process, and Regulation of nitrogen utilization
ALJ47361.1, mdtB_2, mdtE_2, tolC_2, kstR2 -> Mixed, incl. Regulation of nitrogen utilization, and Bacterial regulatory proteins, tetR family
ALJ45113.1, ALJ45114.1, yehT_1, ypdA_1, macB_1, macB_2, macA_1, ALJ45122.1, cydA, cydB, ypdB, ypdA_2, ypdA_3, ALJ45498.1, yehT_2, ypdA_4, ALJ46157.1, lytR_1, yehU_1, ALJ46484.1, ALJ46485.1, ALJ46486.1, ALJ46487.1, ALJ46488.1, ypdA_5, yehT_3, lytR_2, yehU_2, ALJ48962.1, lytR_3 -> Mixed, incl. Histidine kinase, and LytTR DNA-binding domain
ALJ45113.1, ALJ45114.1, yehT_1, ypdA_1, macB_1, macB_2, macA_1, ALJ45122.1, cydA, cydB, ypdB, ypdA_2, ypdA_3, ALJ45498.1, yehT_2, ypdA_4, ALJ46157.1, lytR_1, yehU_1, ypdA_5, yehT_3, lytR_2, yehU_2, ALJ48962.1, lytR_3 -> Histidine kinase, and LytTR DNA-binding domain
yehT_2, ypdA_4, ALJ46157.1, lytR_1, yehU_1, ypdA_5, yehT_3, lytR_2, yehU_2, ALJ48962.1, lytR_3 -> Histidine kinase, and LytTR DNA-binding domain
yehT_2, ypdA_4, ALJ46157.1, lytR_2, yehU_2 -> Histidine kinase, and Transcriptional regulatory protein LytR-like
ALJ45113.1, ALJ45114.1, yehT_1, ypdA_1, macB_1, macB_2, macA_1, ALJ45122.1, cydA, cydB -> Mixed, incl. Aerobic electron transport chain, and Transcriptional regulatory protein LytR-like
yehT_1, ypdA_1, macB_1, macB_2, macA_1 -> Mixed, incl. Transcriptional regulatory protein LytR-like, and MacB, ATP-binding domain
ALJ46484.1, ALJ46485.1, ALJ46486.1, ALJ46487.1, ALJ46488.1 -> Mixed, incl. Triphosphatase activity, and Protein of unknown function (DUF2490)
dcsB, ALJ45429.1, ALJ45430.1, ytrE_1, ALJ45432.1, ALJ45433.1, aguA_1, ALJ45435.1, aguA_2, speA -> Mixed, incl. Hydrolase activity, acting on carbon-nitrogen (but not peptide) bonds, in linear amidines, and Ornithine/DAP/Arg decarboxylase
dcsB, aguA_1, ALJ45435.1, aguA_2, speA -> Hydrolase activity, acting on carbon-nitrogen (but not peptide) bonds, in linear amidines, and Ornithine/DAP/Arg decarboxylase
ALJ45429.1, ALJ45430.1, ytrE_1, ALJ45432.1, ALJ45433.1 -> Mixed, incl. Cellular iron ion homeostasis, and ABC transporter, lipoprotein release, LolD-like
rsmG, aviRb, rlmCD, rluD_1, ALJ47836.1, mnmG, era, rsmA, ALJ49329.1, mnmE_2 -> RNA methyltransferase activity, and GTP binding domain
fieF, ALJ47741.1, rfbB_3, ALJ47745.1, ALJ47746.1, ALJ47747.1, ALJ47748.1, ALJ47749.1, ALJ47750.1, ALJ47751.1, ALJ47753.1 -> Mixed, incl. Fibrobacter succinogenes major domain (Fib_succ_major), and Cation efflux family
ALJ47745.1, ALJ47746.1, ALJ47747.1, ALJ47748.1, ALJ47749.1, ALJ47750.1 -> Mixed, incl. Domain of unknown function, and Substrate import-associated zinc metallohydrolase lipoprotein
rsmG, mnmG, era, rsmA, mnmE_2 -> GTP binding domain, and RNA (guanine-N7)-methylation
ALJ46963.1, ALJ46964.1, smc, rsmI_1, ALJ46968.1, ALJ46970.1, nucA_2, ALJ48279.1, ALJ48280.1, ALJ48281.1, ALJ48282.1, ALJ48283.1, nucA_3, ALJ49116.1, ctpB_2, ALJ49119.1, prlC, ALJ49124.1, ALJ49125.1, recD2_4, rnz, ALJ49181.1, sigW_9, ALJ49183.1, ALJ49184.1, cbh_3, ALJ49307.1, ALJ49308.1, paeR7IM -> Mostly uncharacterized, incl. Regulation of secretion, and DNA/RNA non-specific endonuclease
ALJ46963.1, ALJ46964.1, smc, rsmI_1, ALJ46968.1, ALJ46970.1, ALJ49116.1, ctpB_2, ALJ49119.1, prlC, ALJ49124.1, ALJ49125.1, cbh_3, ALJ49307.1, ALJ49308.1 -> Mixed, incl. Regulation of secretion, and Peptidase M3A/M3B
ALJ46963.1, smc, rsmI_1, ALJ46968.1, ALJ46970.1 -> Mixed, incl. AI-2E family transporter, and Tetrapyrrole methylase superfamily
ALJ49116.1, ctpB_2, ALJ49119.1, prlC, ALJ49124.1, ALJ49125.1 -> Mixed, incl. Peptidase M3A/M3B, and HslJ-like superfamily
nucA_2, ALJ48279.1, ALJ48280.1, ALJ48281.1, ALJ48282.1, ALJ48283.1, nucA_3, recD2_4, rnz, ALJ49181.1, sigW_9, ALJ49183.1, ALJ49184.1, paeR7IM -> Mixed, incl. DNA/RNA non-specific endonuclease, and AAA domain
nucA_2, ALJ48279.1, ALJ48280.1, ALJ48281.1, ALJ48282.1, ALJ48283.1 -> Mixed, incl. DNA/RNA non-specific endonuclease, and Endonuclease/exonuclease/phosphatase
rnz, ALJ49181.1, sigW_9, ALJ49183.1, ALJ49184.1 -> Mixed, incl. RNA 3-end processing, and L,D-transpeptidase catalytic domain
ALJ44891.1, ALJ44892.1, gumD_1, ALJ44901.1, ptk_1, tuaD_1, tagA_1, rmd, ALJ45225.1, tuaD_2, rfbC, ptk_2, ALJ45540.1, gumD_2, rmlD_1, ALJ45759.1, wbbD, ywqF, ptk_3, ALJ45784.1, pglF, algA, ptk_4, ALJ45821.1, galE_1, ALJ45823.1, fdtB, fdtC, mshA_1, ALJ45827.1, ALJ45828.1, ALJ45829.1, epsM, fdtA_1, fdtA_2, rfbB_2, rmlA1, tagO, ALJ45836.1, ALJ45837.1, wcaJ_1, rmlD_2, rmlA2, rffG, ALJ46851.1, ALJ46956.1, rfbM, wzxC_2, ALJ47628.1, ALJ47629.1, ALJ47630.1, ALJ47631.1, mshA_3, ALJ47633.1, algC, wcaJ_2, gmhB -> Mixed, incl. O-Antigen nucleotide sugar biosynthesis, and Polysaccharide biosynthetic process
ALJ44891.1, ALJ44892.1, gumD_1, ALJ44901.1, ptk_1, tuaD_1, tagA_1, rmd, ALJ45225.1, tuaD_2, rfbC, ptk_2, ALJ45540.1, gumD_2, rmlD_1, ALJ45759.1, wbbD, ywqF, ptk_3, ALJ45784.1, pglF, algA, ptk_4, ALJ45821.1, galE_1, ALJ45823.1, fdtB, fdtC, mshA_1, ALJ45827.1, ALJ45828.1, ALJ45829.1, epsM, fdtA_1, fdtA_2, rfbB_2, rmlA1, tagO, ALJ45836.1, ALJ45837.1, wcaJ_1, rmlD_2, rmlA2, rffG, ALJ46851.1, ALJ46956.1, rfbM, algC, wcaJ_2, gmhB -> Mixed, incl. O-Antigen nucleotide sugar biosynthesis, and Extracellular polysaccharide metabolic process
tuaD_1, rmd, ALJ45225.1, tuaD_2, rfbC, rmlD_1, ywqF, galE_1, ALJ45823.1, fdtB, fdtC, mshA_1, ALJ45827.1, ALJ45828.1, ALJ45829.1, epsM, fdtA_1, fdtA_2, rfbB_2, rmlA1, tagO, ALJ45836.1, ALJ45837.1, rmlD_2, rmlA2, rffG, ALJ46956.1 -> Mixed, incl. O-Antigen nucleotide sugar biosynthesis, and WxcM-like, C-terminal
ALJ45823.1, fdtB, fdtC, mshA_1, ALJ45828.1, ALJ45829.1, epsM, fdtA_1, fdtA_2, tagO -> Mixed, incl. WxcM-like, C-terminal , and Glycosyl transferase, family 1
fdtB, fdtC, ALJ45829.1, fdtA_1, fdtA_2 -> WxcM-like, C-terminal , and Polysaccharide biosynthesis protein
tuaD_1, rmd, ALJ45225.1, tuaD_2, rfbC, rmlD_1, ywqF, rfbB_2, rmlA1, rmlD_2, rmlA2, rffG, ALJ46956.1 -> Polyketide sugar unit biosynthesis, and UDP-glucuronate metabolic process
rfbC, rmlD_1, rfbB_2, rmlA1, rmlD_2, rmlA2, rffG -> Polyketide sugar unit biosynthesis
tuaD_1, rmd, ALJ45225.1, tuaD_2, ywqF -> UDP-glucuronate metabolic process, and Steroid biosynthetic process
gumD_1, ALJ44901.1, ptk_1, tagA_1, ptk_2, ALJ45540.1, gumD_2, ptk_3, ALJ45784.1, pglF, algA, ptk_4, ALJ45821.1, wcaJ_1, ALJ46851.1, rfbM, algC, wcaJ_2, gmhB -> Mixed, incl. CoA-binding domain, and Peptidyl-tyrosine modification
gumD_1, ALJ44901.1, ptk_1, tagA_1, ptk_2, ALJ45540.1, gumD_2, ptk_4, ALJ45821.1, wcaJ_1, wcaJ_2 -> CoA-binding domain, and Peptidyl-tyrosine modification
gumD_1, ALJ44901.1, ptk_1, ptk_4, ALJ45821.1, wcaJ_2 -> Undecaprenyl-phosphate glucose phosphotransferase, WcaJ, and Tyrosine kinase, G-rich domain
ALJ47629.1, ALJ47630.1, ALJ47631.1, mshA_3, ALJ47633.1 -> Glycosyl transferase, family 1, and LicD family
